Organism: Danio rerio

Inferred computationally, by protein orthology, from the curated human pathway; names of forms and residue numbers follow that pathway's proteins.

Steps in order:

Step 1: Activated FGFR4:p-FRS2:p-PPTN11:GRB2:GAB1:PIK3R1binds PIK3CA
Reaction: Activated FGFR4:p-FRS2:p-PTPN11:GRB2:GAB1:PIK3R1 [plasma membrane] + PIK3CA [cytosol] => Activated FGFR4:p-FRS2:p-PTPN11:GRB2:GAB1:PI3K [plasma membrane]
Where:
  Activated FGFR4:p-FRS2:p-PTPN11:GRB2:GAB1:PIK3R1 = complex of GRB2:GAB1:PIK3R1, Activated FGFR4:p-FRS2:p-PTPN11
  GRB2:GAB1:PIK3R1 = complex of PIK3R1, GRB2:GAB1
  GRB2:GAB1 = complex of Homologues of GRB2-1, Ghost homologue of GAB1
  Homologues of GRB2-1 = any of grb2a, grb2b
  Activated FGFR4:p-FRS2:p-PTPN11 = complex of Activated FGFR4:p-FRS2, Ghost homologue of p-Y542,Y580-PTPN11
  Activated FGFR4:p-FRS2 = complex of phospho-frs2b(1-508) {O4'-phospho-L-tyrosine at 436, O4'-phospho-L-tyrosine at 196, O4'-phospho-L-tyrosine at 306, O4'-phospho-L-tyrosine at 349, O4'-phospho-L-tyrosine at 392, O4'-phospho-L-tyrosine at 471}, Activated FGFR4
  Activated FGFR4 = any of Activated FGFR4 homodimer, Activated FGFR4 bound to FGF19:BetaKlotho
  Activated FGFR4 homodimer = complex of 2 FGFR4-binding FGFs, HS, 2 p-5Y-FGFR4 (fgfr4)
  FGFR4-binding FGFs = any of FGF1 (fgf1a), FGF2(143-288), FGF4, fgf8a, FGF16, FGF17-1, fgf18a, FGF19, Homologues of FGF20, GalNAc-T178-FGF23(25-251)
  Homologues of FGF20 = any of fgf20b, fgf20a
  GalNAc-T178-FGF23(25-251): with O-(N-acetylamino)galactosyl-L-threonine at 178
  HS = heparan sulfate
  p-5Y-FGFR4 (fgfr4): with O4'-phospho-L-tyrosine at 643, O4'-phospho-L-tyrosine at 642, O4'-phospho-L-tyrosine at 719, O4'-phospho-L-tyrosine at 754, O4'-phospho-L-tyrosine at 764
  Activated FGFR4 bound to FGF19:BetaKlotho = complex of 2 FGF19, 2 p-5Y-FGFR4 (fgfr4), 2 KLB
  Activated FGFR4:p-FRS2:p-PTPN11:GRB2:GAB1:PI3K = complex of Activated FGFR4:p-FRS2:p-PTPN11:GRB2:GAB1:PIK3R1, PIK3CA
References, PMID: 11606067, 15863030, 19805105, 10648629, 21827948, 11353842
Leads to: step 2
Leads on, in another pathway, to: PI3K phosphorylates PIP2 to PIP3

Step 2: FGFR4- and PTPN11-associated PI3K phosphorylates PIP2 to PIP3
Reaction: PIP2 [plasma membrane] + ATP [cytosol] => PIP3 [plasma membrane] + ADP [cytosol]
Catalysed by: Activated FGFR4:p-FRS2:p-PTPN11:GRB2:GAB1:PI3K [plasma membrane], 1-phosphatidylinositol-4,5-bisphosphate 3-kinase activity (EC 2.7.1.153)
Where:
  PIP2 = 1-phosphatidyl-1D-myo-inositol 4,5-bisphosphate(5-)
  PIP3 = 1-phosphatidyl-1D-myo-inositol 3,4,5-trisphosphate(7-)
References, PMID: 15863030, 11353842

Step 3: Activated FGFR4:p-FRS2:GRB2:GAB1:PI3KR1 binds PIK3CA
Reaction: Activated FGFR4:p-FRS2:GRB2:GAB1:PIK3R1 [plasma membrane] + PIK3CA [cytosol] => Activated FGFR4:p-FRS2:GRB2:GAB1:PI3K [plasma membrane]
Where:
  Activated FGFR4:p-FRS2:GRB2:GAB1:PIK3R1 = complex of GRB2:GAB1:PIK3R1, Activated FGFR4:p-FRS2
  Activated FGFR4:p-FRS2:GRB2:GAB1:PI3K = complex of Activated FGFR4:p-FRS2:GRB2:GAB1:PIK3R1, PIK3CA
References, PMID: 11606067, 15863030, 19805105, 10648629, 21827948, 11353842
Leads to: step 4
Leads on, in another pathway, to: PI3K phosphorylates PIP2 to PIP3

Step 4: FGFR4-associated PI3K phosphorylates PIP2 to PIP3
Reaction: PIP2 [plasma membrane] + ATP [cytosol] => PIP3 [plasma membrane] + ADP [cytosol]
Catalysed by: Activated FGFR4:p-FRS2:GRB2:GAB1:PI3K [plasma membrane], 1-phosphatidylinositol-4,5-bisphosphate 3-kinase activity (EC 2.7.1.153)
References, PMID: 11353842

Participating genes (18): fgf16, fgf17, fgf18a, fgf19, fgf1a, fgf2, fgf20a, fgf20b, fgf23, fgf4, fgf8a, fgfr4, frs2b, grb2a, grb2b, klb, pik3ca, pik3r1

These steps make up the pathway: PI-3K cascade:FGFR4
Reactome R-DRE-5654720

Parent pathway: Downstream signaling of activated FGFR4

References, PMID: 10918587, 15863030, 12089343, 11057895, 12558974